One subsystem of Gut microbiome atlas model msp_0595, a genome-scale metabolic model of Cryptobacterium sp. CAG:338 (metagenomic species pangenome msp_0595): 7 reactions.
The model file names no subsystems; reactions are grouped by the subsystem or pathway that their identifiers have in BiGG, VMH, KEGG or MetaCyc, so a group may be only a fragment of its pathway.

1. N-Formylanthranilate amidohydrolase, EC 3.5.1.9
   H2O + Formylanthranilate <-> Formate + H+ + Anthranilate  (cytosol)

2. N-Formyl-L-kynurenine amidohydrolase, EC 3.5.1.9
   H2O + N-Formylkynurenine <-> Formate + H+ + L-Kynurenine  (cytosol)

3. Aryl-formylamine amidohydrolase, EC 3.5.1.9
   H2O + 5-Hydroxy-N-formylkynurenine <-> Formate + H+ + 5-Hydroxykynurenine  (cytosol)

4. Indole-3-acetaldehyde:NAD+ oxidoreductase, EC 1.2.1.3
   H2O + NAD + Indoleacetaldehyde -> NADH + 2 H+ + Indoleacetate  (cytosol)

5. Indole-3-acetamide amidohydrolase, EC 3.5.1.4
   H2O + Indole-3-acetamide -> NH3 + Indoleacetate  (cytosol)

6. 2-Amino-3-carboxymuconate semialdehyde carboxy-lyase, EC 4.1.1.45
   2 H+ + 2-Amino-3-carboxymuconate semialdehyde <-> CO2 + 2-Aminomuconate semialdehyde  (cytosol)

7. 5-Hydroxyindoleacetaldehyde:NAD+ oxidoreductase, EC 1.2.1.3
   H2O + NAD + 5-Hydroxyindoleacetaldehyde -> NADH + 2 H+ + 5-Hydroxyindoleacetate  (cytosol)

Subsystem: Tryptophan metabolism